Propanoate metabolism - Noviherbaspirillum sp. UKPF54
KEGG pathway nok00640
Organism: Noviherbaspirillum sp. UKPF54 (Prokaryotes > Bacteria > Betaproteobacteria > Noviherbaspirillum)
Projected from a reference pathway through KEGG orthologs, so not all of it need apply to this organism.
Class: Metabolism > Carbohydrate metabolism

Methylcitrate cycle (module M00982, complete in this genome):
1) Oxaloacetate + Propanoyl-CoA <=> 2-Methylcitrate. 2-Methylcitrate + CoA <=> Propanoyl-CoA + Oxaloacetate + H2O (R00931, EC 2.3.3.5). Catalysed by 2-methylcitrate synthase: prpC (FAY22_11160).
2) 2-Methylcitrate => 2-Methyl-trans-aconitate. 2-Methylcitrate <=> 2-Methyl-trans-aconitate + H2O (R11263, EC 4.2.1.117). Catalysed by 2-methylcitrate dehydratase (2-methyl-trans-aconitate forming): acnD (FAY22_11155).
3) 2-Methyl-trans-aconitate <=> (Z)-But-2-ene-1,2,3-tricarboxylate (R11264, EC 5.3.3.-). Catalysed by 2-methylaconitate isomerase: prpF (FAY22_11150).
4) (Z)-But-2-ene-1,2,3-tricarboxylate <=> (2S,3R)-3-Hydroxybutane-1,2,3-tricarboxylate. (2S,3R)-3-Hydroxybutane-1,2,3-tricarboxylate <=> (Z)-But-2-ene-1,2,3-tricarboxylate + H2O (R04425, EC 4.2.1.99). Catalysed by aconitate hydratase 2 / 2-methylisocitrate dehydratase: acnB (FAY22_08190).
5) (2S,3R)-3-Hydroxybutane-1,2,3-tricarboxylate <=> Succinate. (2S,3R)-3-Hydroxybutane-1,2,3-tricarboxylate <=> Pyruvate + Succinate (R00409, EC 4.1.3.30). Catalysed by methylisocitrate lyase: prpB (FAY22_11165).
6) Succinate => Fumarate. Quinone + Succinate <=> Hydroquinone + Fumarate (R02164, EC 1.3.5.1). Catalysed by succinate dehydrogenase flavoprotein subunit: FAY22_09745; succinate dehydrogenase iron-sulfur subunit: FAY22_09740, FAY22_16910; succinate dehydrogenase cytochrome b subunit: sdhC (FAY22_09755), sdhC (FAY22_16900); succinate dehydrogenase membrane anchor subunit: sdhD (FAY22_09750), sdhD (FAY22_16905); succinate dehydrogenase flavoprotein subunit: frdA (FAY22_14045); succinate dehydrogenase iron-sulfur subunit: FAY22_14040; succinate dehydrogenase subunit C: FAY22_14035; succinate dehydrogenase subunit D: frdD (FAY22_14030).
7) Fumarate => (S)-Malate. (S)-Malate <=> Fumarate + H2O (R01082, EC 4.2.1.2). Catalysed by fumarate hydratase, class I: FAY22_03550; fumarate hydratase, class II: fumC (FAY22_02315).
8) (S)-Malate => Oxaloacetate. (S)-Malate + NAD+ <=> Oxaloacetate + NADH + H+ (R00342, EC 1.1.1.37). Catalysed by malate dehydrogenase: FAY22_09765.

Further reactions:
* Propanoyl-CoA <=> Propenoyl-CoA. Electron-transferring flavoprotein + Propanoyl-CoA <=> Reduced electron-transferring flavoprotein + Propenoyl-CoA (R04432, EC 1.3.8.1). Catalysed by butyryl-CoA dehydrogenase: FAY22_07890, FAY22_19715.
* Propenoyl-CoA <=> 3-Hydroxypropionyl-CoA. 3-Hydroxypropionyl-CoA <=> Propenoyl-CoA + H2O (R03045, EC 4.2.1.17). Catalysed by enoyl-CoA hydratase: FAY22_07885, FAY22_21280; 3-hydroxyacyl-CoA dehydrogenase / enoyl-CoA hydratase / 3-hydroxybutyryl-CoA epimerase: FAY22_18370.
* 3-Oxopropanoate => Acetyl-CoA. 3-Oxopropanoate + CoA + NAD+ <=> Acetyl-CoA + CO2 + NADH + H+ (R00705, EC 1.2.1.18, 1.2.1.27). Catalysed by malonate-semialdehyde dehydrogenase (acetylating) / methylmalonate-semialdehyde dehydrogenase: FAY22_18745.
* 3-Oxopropanoate => Acetyl-CoA. 3-Oxopropanoate + CoA + NADP+ <=> Acetyl-CoA + CO2 + NADPH + H+ (R00706, EC 1.2.1.18). Catalysed by malonate-semialdehyde dehydrogenase (acetylating) / methylmalonate-semialdehyde dehydrogenase: FAY22_18745.
* Propanoyl-CoA <=> Propionyladenylate. Propionyladenylate + CoA <=> AMP + Propanoyl-CoA (R00926, EC 6.2.1.1, 6.2.1.17). Catalysed by acetyl-CoA synthetase: acs (FAY22_03560), FAY22_05150, acsA (FAY22_07780); propionyl-CoA synthetase: FAY22_11145.
* Propionyladenylate <=> Propanoate. ATP + Propanoate <=> Diphosphate + Propionyladenylate (R01354, EC 6.2.1.1, 6.2.1.17). Catalysed by acetyl-CoA synthetase: acs, FAY22_05150, acsA; propionyl-CoA synthetase: FAY22_11145.
* Propanoyl phosphate <=> Propanoyl-CoA. Propanoyl-CoA + Orthophosphate <=> Propanoyl phosphate + CoA (R00921, EC 2.3.1.8). Catalysed by phosphate acetyltransferase: FAY22_06770.
* Enzyme N6-(dihydrolipoyl)lysine => Enzyme N6-(lipoyl)lysine. Enzyme N6-(dihydrolipoyl)lysine + NAD+ <=> Enzyme N6-(lipoyl)lysine + NADH + H+ (R07618, EC 1.8.1.4). Catalysed by dihydrolipoyl dehydrogenase: lpdA (FAY22_09715), FAY22_16550, lpdA (FAY22_11975).
* Propanoate <=> Propanoyl-CoA. Acetyl-CoA + Propanoate <=> Acetate + Propanoyl-CoA (R00928, EC 2.8.3.1). Catalysed by propionate CoA-transferase: FAY22_05730.
* Propanoate <=> Propanoyl phosphate. ATP + Propanoate <=> ADP + Propanoyl phosphate (R01353, EC 2.7.2.1). Catalysed by acetate kinase: FAY22_06765.
* Propenoyl-CoA => Propanoyl-CoA. Propanoyl-CoA + NADP+ <=> Propenoyl-CoA + NADPH + H+ (R00919, EC 1.3.1.-). Catalysed by acrylyl-CoA reductase (NADPH): FAY22_21205.
* 3-Oxopropanoate <=> beta-Alanine. L-Alanine + 3-Oxopropanoate <=> Pyruvate + beta-Alanine (R00907, EC 2.6.1.18). Catalysed by beta-alanine--pyruvate transaminase: FAY22_03070.
* beta-Alanine <=> 3-Oxopropanoate. beta-Alanine + 2-Oxoglutarate <=> 3-Oxopropanoate + L-Glutamate (R00908, EC 2.6.1.19). Catalysed by 4-aminobutyrate aminotransferase: FAY22_12355; 4-aminobutyrate aminotransferase / (S)-3-amino-2-methylpropionate transaminase / 5-aminovalerate transaminase: gabT (FAY22_12315).
* Acetyl-CoA => Malonyl-CoA. ATP + Acetyl-CoA + HCO3- <=> ADP + Orthophosphate + Malonyl-CoA (R00742, EC 6.4.1.2). Catalysed by acetyl-CoA carboxylase, biotin carboxylase subunit: accC (FAY22_13570); acetyl-CoA carboxylase carboxyl transferase subunit alpha: FAY22_09495; acetyl-CoA carboxylase carboxyl transferase subunit beta: FAY22_10250; acetyl-CoA carboxylase biotin carboxyl carrier protein: FAY22_13565.
* (S)-Methylmalonate semialdehyde => Propanoyl-CoA. (S)-Methylmalonate semialdehyde + CoA + NAD+ <=> Propanoyl-CoA + CO2 + NADH + H+ (R00935, EC 1.2.1.27). Catalysed by malonate-semialdehyde dehydrogenase (acetylating) / methylmalonate-semialdehyde dehydrogenase: FAY22_18745.
* Succinate <=> Succinyl-CoA. ATP + Succinate + CoA <=> ADP + Orthophosphate + Succinyl-CoA (R00405, EC 6.2.1.5). Catalysed by succinyl-CoA synthetase alpha subunit: sucD (FAY22_12915); succinyl-CoA synthetase beta subunit: sucC (FAY22_12920).
* Glycerone phosphate => Methylglyoxal. Glycerone phosphate <=> Methylglyoxal + Orthophosphate (R01016, EC 4.2.3.3). Catalysed by methylglyoxal synthase: FAY22_00880.
* Methylglyoxal => Hydroxyacetone. Methylglyoxal + NADPH + H+ <=> Hydroxyacetone + NADP+ (R02528, EC 1.1.1.-). Catalysed by NADP-dependent alcohol dehydrogenase: FAY22_06160.
* (S)-Lactate <=> Lactoyl-CoA. Lactoyl-CoA + Propanoate <=> (S)-Lactate + Propanoyl-CoA (R01449, EC 2.8.3.1). Catalysed by propionate CoA-transferase: FAY22_05730.

Modules complete in this genome:
* Methylcitrate cycle (M00982)
